Galactose metabolism - Chroicocephalus ridibundus (black-headed gull)
KEGG pathway crid00052
Organism: Chroicocephalus ridibundus (black-headed gull) (Eukaryotes > Animals > Birds > other Neoaves)
Genes are placed on KEGG's reference pathway by orthology. The organism may not use every step.
Only part of this genome's gene assignments is listed here.
Class: Metabolism > Carbohydrate metabolism

Galactose degradation, Leloir pathway, galactose => alpha-D-glucose-1P (module M00632, complete in this genome):
Step 1: D-Galactose <=> alpha-D-Galactose (R10619, EC 5.1.3.3). Catalysed by aldose 1-epimerase: GALM (134512685).
Step 2: alpha-D-Galactose => alpha-D-Galactose 1-phosphate. ATP + alpha-D-Galactose <=> ADP + alpha-D-Galactose 1-phosphate (R01092, EC 2.7.1.6). Catalysed by galactokinase: GALK1 (134523524).
Step 3: alpha-D-Galactose 1-phosphate + UDP-glucose <=> UDP-alpha-D-galactose + D-Glucose 1-phosphate. UDP-glucose + alpha-D-Galactose 1-phosphate <=> D-Glucose 1-phosphate + UDP-alpha-D-galactose (R00955, EC 2.7.7.12). Catalysed by UDPglucose--hexose-1-phosphate uridylyltransferase: GALT (134508912).
Step 4: UDP-alpha-D-galactose <=> UDP-glucose. UDP-glucose <=> UDP-alpha-D-galactose (R00291, EC 5.1.3.2). Catalysed by UDP-glucose 4-epimerase: GALE (134525191).

Further reactions:
* D-Tagatose 6-phosphate <=> D-Tagatose 1,6-bisphosphate. D-Tagatose 6-phosphate + ATP <=> D-Tagatose 1,6-bisphosphate + ADP (R03236, EC 2.7.1.11). Catalysed by 6-phosphofructokinase 1: PFKP (134511080), PFKL (134517601), PFKM (134526851).
* D-Tagatose 6-phosphate <=> D-Tagatose 1,6-bisphosphate. CTP + D-Tagatose 6-phosphate <=> CDP + D-Tagatose 1,6-bisphosphate (R03237, EC 2.7.1.11). Catalysed by 6-phosphofructokinase 1: PFKP, PFKL, PFKM.
* D-Tagatose 6-phosphate <=> D-Tagatose 1,6-bisphosphate. UTP + D-Tagatose 6-phosphate <=> UDP + D-Tagatose 1,6-bisphosphate (R03238, EC 2.7.1.11). Catalysed by 6-phosphofructokinase 1: PFKP, PFKL, PFKM.
* D-Tagatose 6-phosphate <=> D-Tagatose 1,6-bisphosphate. ITP + D-Tagatose 6-phosphate <=> IDP + D-Tagatose 1,6-bisphosphate (R03239, EC 2.7.1.11). Catalysed by 6-phosphofructokinase 1: PFKP, PFKL, PFKM.
* UDP-alpha-D-galactose => Lactose. UDP-alpha-D-galactose + D-Glucose <=> UDP + Lactose (R00503, EC 2.4.1.22). Catalysed by beta-1,4-galactosyltransferase 1: B4GALT1 (134508298); beta-1,4-galactosyltransferase 2: 134520186.
* Lactose => alpha-D-Glucose + D-Galactose. Lactose + H2O <=> alpha-D-Glucose + D-Galactose (R01678, EC 3.2.1.108, 3.2.1.23). Catalysed by lactase-phlorizin hydrolase: LCT (134519022); beta-galactosidase: GLB1 (134511464).
* alpha-D-Glucose <=> alpha-D-Glucose 6-phosphate. ATP + alpha-D-Glucose <=> ADP + alpha-D-Glucose 6-phosphate (R01786, EC 2.7.1.1, 2.7.1.2). Catalysed by hexokinase: HK1 (134517920), HK3 (134521784); glucokinase: GCK (134526686).
* alpha-D-Glucose 6-phosphate <=> alpha-D-Glucose. alpha-D-Glucose 6-phosphate + H2O <=> alpha-D-Glucose + Orthophosphate (R01788, EC 3.1.3.9). Catalysed by glucose-6-phosphatase: G6PC2 (134518097), G6PC3 (134524316), G6PC1 (134524794).
* alpha-D-Galactosyl-(1->3)-1D-myo-inositol <=> D-Galactose + myo-Inositol. alpha-D-Galactosyl-(1->3)-1D-myo-inositol + H2O <=> myo-Inositol + D-Galactose (R01194, EC 3.2.1.22). Catalysed by alpha-galactosidase: GLA (134520559).
* Raffinose => Sucrose. Raffinose + H2O <=> D-Galactose + Sucrose (R01103, EC 3.2.1.22). Catalysed by alpha-galactosidase: GLA.
* Sucrose => D-Glucose + D-Fructose. Sucrose + H2O <=> D-Fructose + D-Glucose (R00801, EC 3.2.1.20). Catalysed by alpha-glucosidase: 134511940; maltase-glucoamylase: 134509454, SI (134517087); lysosomal alpha-glucosidase: 134519261, GAA (134523208); neutral alpha-glucosidase C: GANC (134514158).
* Melibiose => D-Galactose + D-Glucose. Melibiose + H2O <=> D-Galactose + D-Glucose (R01101, EC 3.2.1.22). Catalysed by alpha-galactosidase: GLA.
* Stachyose => D-Galactose + Raffinose. Stachyose + H2O <=> Raffinose + D-Galactose (R03634, EC 3.2.1.22). Catalysed by alpha-galactosidase: GLA.
* D-Gal alpha 1->6D-Gal alpha 1->6D-Glucose => Melibiose + D-Galactose. D-Gal alpha 1->6D-Gal alpha 1->6D-Glucose + H2O <=> D-Galactose + Melibiose (R05549, EC 3.2.1.22). Catalysed by alpha-galactosidase: GLA.
* D-Glucose 1-phosphate <=> UDP-glucose. UTP + D-Glucose 1-phosphate <=> Diphosphate + UDP-glucose (R00289, EC 2.7.7.9). Catalysed by UTP--glucose-1-phosphate uridylyltransferase: UGP2 (134512717).
* D-Glucose 1-phosphate <=> alpha-D-Glucose 6-phosphate (R00959, EC 5.4.2.2). Catalysed by phosphoglucomutase: PGM1 (134519750); phosphoglucomutase / phosphopentomutase: PGM2 (134515776).
* 3-beta-D-Galactosyl-sn-glycerol <=> Glycerol + D-Galactose. 3-beta-D-Galactosyl-sn-glycerol + H2O <=> D-Galactose + Glycerol (R01104, EC 3.2.1.22). Catalysed by alpha-galactosidase: GLA.
* Epimelibiose <=> D-Mannose + D-Galactose. Epimelibiose + H2O <=> D-Mannose + D-Galactose (R01329, EC 3.2.1.22). Catalysed by alpha-galactosidase: GLA.
* Melibiitol <=> D-Sorbitol + D-Galactose. Melibiitol + H2O <=> D-Sorbitol + D-Galactose (R02926, EC 3.2.1.22). Catalysed by alpha-galactosidase: GLA.

Modules complete in this genome:
* Galactose degradation, Leloir pathway, galactose => alpha-D-glucose-1P (M00632)
* UDP-Gal biosynthesis, Gal => UDP-Gal (M00554)
